# Selenocompound metabolism - Flavonifractor plautii
KEGG pathway fpla00450
Organism: Flavonifractor plautii (Prokaryotes > Bacteria > Clostridia > Flavonifractor)
The steps and any description are KEGG's general ones. This genome's genes are matched to them by orthology.
Class: Metabolism > Metabolism of other amino acids

## Reactions
  Hydrogen selenide => Selenophosphoric acid. ATP + Hydrogen selenide + H2O <=> AMP + Selenophosphoric acid + Orthophosphate (R03595, EC 2.7.9.3). Catalysed by selenide, water dikinase: A4U99_03340.
  L-Seryl-tRNA(Sec) + Selenophosphoric acid => L-Selenocysteinyl-tRNA(Sec). L-Seryl-tRNA(Sec) + Selenophosphoric acid <=> L-Selenocysteinyl-tRNA(Sec) + Orthophosphate (R08219, EC 2.9.1.1). Catalysed by L-seryl-tRNA(Ser) seleniumtransferase: A4U99_16605.
  L-Selenocystathionine => Selenohomocysteine. L-Selenocystathionine + H2O <=> Selenohomocysteine + Ammonia + Pyruvate (R04941, EC 4.4.1.13). Catalysed by cysteine-S-conjugate beta-lyase: A4U99_08140, A4U99_00630.
  Selenohomocysteine => L-Selenomethionine. Selenohomocysteine + 5-Methyltetrahydropteroyltri-L-glutamate <=> L-Selenomethionine + Tetrahydropteroyltri-L-glutamate (R09365, EC 2.1.1.13). Catalysed by 5-methyltetrahydrofolate--homocysteine methyltransferase: A4U99_10410; methionine synthase / methylenetetrahydrofolate reductase (NADH): A4U99_10405.
  L-Selenomethionine => Selenomethionyl-tRNA(Met). ATP + L-Selenomethionine + tRNA(Met) <=> AMP + Diphosphate + Selenomethionyl-tRNA(Met) (R04773, EC 6.1.1.10). Catalysed by methionyl-tRNA synthetase: A4U99_00940.
  Selenate => Selenite. Selenite + H2O + Ferricytochrome c <=> Selenate + Ferrocytochrome c (R07229, EC 1.97.1.9). Catalysed by putative selenate reductase: A4U99_14830.
  Selenite => Hydrogen selenide. Hydrogen selenide + 3 NADP+ + 3 H2O <=> Selenite + 3 NADPH + 5 H+ (R03596, EC 1.8.1.9). Catalysed by thioredoxin reductase (NADPH): A4U99_07885, A4U99_09555.
  Methylselenic acid => Methaneselenol. 2 NADPH + 2 H+ + Methylselenic acid <=> 2 NADP+ + 2 H2O + Methaneselenol (R09372, EC 1.8.1.9). Catalysed by thioredoxin reductase (NADPH): A4U99_07885, A4U99_09555.
